Pathway: Endometrial cancer - Mandrillus leucophaeus (drill)
KEGG pathway mleu05213
Organism: Mandrillus leucophaeus (drill) (Eukaryotes > Animals > Mammals > Primates)
Derived from the reference map by orthology, which does not show that the pathway is active here.
Class: Human Diseases > Cancer: specific types

Interactions and regulation (reference wiring, genes placed by orthology)
  Key: -> activation, -| inhibition, => induced expression, =| repressed expression, --- binding, -+- dissociation, ..> indirect effect, -/- lost interaction, ... state change.
  PTEN -/- Phosphatidylinositol-3,4,5-trisphosphate
  EGF -> EGFR
  EGFR -> PIK3CA group (PIK3CA, PIK3CD, PIK3CB, PIK3R3, PIK3R1, PIK3R2); GRB2
  GRB2 -> SOS1/SOS2
  SOS1/SOS2 -> HRAS/KRAS/NRAS
  HRAS/KRAS/NRAS -> BRAF/RAF1/ARAF
  BRAF/RAF1/ARAF -> MAP2K1/MAP2K2 (phosphorylation)
  MAP2K1/MAP2K2 -> MAPK3/MAPK1 (phosphorylation)
  MAPK3/MAPK1 -> ELK1 (phosphorylation)
  PIK3CA group is linked to PDPK1 and ILK via Phosphatidylinositol-3,4,5-trisphosphate
  ILK -> AKT3/AKT1/AKT2 (phosphorylation)
  AKT3/AKT1/AKT2 -| CASP9; BAD; FOXO3 (phosphorylation)
  PDPK1 -> AKT3/AKT1/AKT2 (phosphorylation)
  KRAS -> BRAF/RAF1/ARAF
  the complex of AXIN1/AXIN2 + GSK3B + APC/APC2 -/- CTNNB1
  CTNNB1 -> TCF7 group (TCF7, TCF7L1, TCF7L2, LEF1)
  TCF7 group => MYC; CCND1
  TP53 -/- CDKN1A; GADD45G/GADD45A/GADD45B; BAX; BAK1; DDB2; POLK

Genes
  PIK3CA (105539923): phosphatidylinositol 4,5-bisphosphate 3-kinase catalytic subunit alpha isoform [K00922; EC 2.7.1.153]
  PIK3CD (105549588): phosphatidylinositol 4,5-bisphosphate 3-kinase catalytic subunit delta isoform [K00922; EC 2.7.1.153]
  PIK3CB (105552763): phosphatidylinositol 4,5-bisphosphate 3-kinase catalytic subunit beta isoform [K00922; EC 2.7.1.153]
  PTEN (105546962): phosphatidylinositol 3,4,5-trisphosphate 3-phosphatase and dual-specificity protein phosphatase PTEN [K01110; EC 3.1.3.16, 3.1.3.48, 3.1.3.67]
  APC (105529034): adenomatous polyposis coli protein [K02085]
  APC2 (105551991): adenomatous polyposis coli protein 2 [K02085]
  CTNNB1 (105542652): catenin beta-1 isoform X1 [K02105]
  AXIN1 (105529686): axin-1 [K02157]
  BAD (105549098): bcl2-associated agonist of cell death [K02158]
  BAX (105539167): apoptosis regulator BAX isoform X1 [K02159]
  TCF7 (105531321): transcription factor 7 isoform X1 [K02620]
  PIK3R3 (105531763): phosphatidylinositol 3-kinase regulatory subunit gamma isoform X1 [K02649]
  PIK3R1 (105543389): phosphatidylinositol 3-kinase regulatory subunit alpha isoform X1 [K02649]
  PIK3R2 (105547376): phosphatidylinositol 3-kinase regulatory subunit beta [K02649]
  HRAS (105549333): GTPase HRas isoform X1 [K02833]
  GSK3B (105544615): glycogen synthase kinase-3 beta isoform X1 [K03083; EC 2.7.11.26]
  SOS1 (105551898): son of sevenless homolog 1 [K03099]
  SOS2 (105553627): son of sevenless homolog 2 [K03099]
  POLK (105551317): DNA polymerase kappa [K03511; EC 2.7.7.7]
  EGF (105532399): pro-epidermal growth factor isoform X1 [K04357]
  EGFR (105529594): epidermal growth factor receptor [K04361; EC 2.7.10.1]
  GRB2 (105538707): growth factor receptor-bound protein 2 isoform X1 [K04364]
  BRAF (105550515): serine/threonine-protein kinase B-raf [K04365; EC 2.7.11.1]
  RAF1 (105542175): RAF proto-oncogene serine/threonine-protein kinase isoform X1 [K04366; EC 2.7.11.1]
  MAP2K1 (105530797): dual specificity mitogen-activated protein kinase kinase 1 [K04368; EC 2.7.12.2]
  MAP2K2 (105530027): dual specificity mitogen-activated protein kinase kinase 2 [K04369; EC 2.7.12.2]
  MAPK3 (105541405): mitogen-activated protein kinase 3 isoform X1 [K04371; EC 2.7.11.24]
  MAPK1 (105544764): mitogen-activated protein kinase 1 [K04371; EC 2.7.11.24]
  ELK1 (105541696): ETS domain-containing protein Elk-1 [K04375]
  MYC (105537628): myc proto-oncogene protein [K04377]
  AXIN2 (105548236): axin-2 [K04385]
  CASP9 (105549432): caspase-9 isoform X1 [K04399; EC 3.4.22.62]
  GADD45G (105535934): growth arrest and DNA damage-inducible protein GADD45 gamma [K04402]
  GADD45A (105550104): growth arrest and DNA damage-inducible protein GADD45 alpha isoform X1 [K04402]
  GADD45B (105551969): growth arrest and DNA damage-inducible protein GADD45 beta isoform X1 [K04402]
  TP53 (105549866): cellular tumor antigen p53 isoform X1 [K04451]
  AKT3 (105540494): RAC-gamma serine/threonine-protein kinase isoform X1 [K04456; EC 2.7.11.1]
  AKT1 (105541755): RAC-alpha serine/threonine-protein kinase [K04456; EC 2.7.11.1]
  AKT2 (105542359): RAC-beta serine/threonine-protein kinase [K04456; EC 2.7.11.1]
  TCF7L1 (105528862): transcription factor 7-like 1 [K04490]
  TCF7L2 (105530146): transcription factor 7-like 2 isoform X1 [K04491]
  LEF1 (105546575): lymphoid enhancer-binding factor 1 isoform X1 [K04492]
  CCND1 (105544506): G1/S-specific cyclin-D1 [K04503]
  ERBB2 (105553066): receptor tyrosine-protein kinase erbB-2 [K05083; EC 2.7.10.1]
  105552371: cadherin-1 [K05689]
  CTNNA2 (105530684): catenin alpha [K05691]
  CTNNA1 (105551834): catenin alpha [K05691]
  ILK (105533899): integrin-linked protein kinase isoform X1 [K06272; EC 2.7.11.1]
  PDPK1 (105541556): LOW QUALITY PROTEIN: 3-phosphoinositide-dependent protein kinase 1 [K06276; EC 2.7.11.1]
  CDKN1A (105544234): LOW QUALITY PROTEIN: cyclin-dependent kinase inhibitor 1 [K06625]
  KRAS (105550009): GTPase KRas [K07827]
  NRAS (105554356): GTPase NRas isoform X1 [K07828]
  MLH1 (105541060): DNA mismatch repair protein Mlh1 isoform X1 [K08734]
  ARAF (105541693): serine/threonine-protein kinase A-Raf [K08845; EC 2.7.11.1]
  FOXO3 (105536576): forkhead box protein O3 [K09408]
  DDB2 (105554817): DNA damage-binding protein 2 isoform X1 [K10140]
  BAK1 (105544178): bcl-2 homologous antagonist/killer isoform X1 [K14021]
